One subsystem of 419474.10 (emmamglass/ProbioticsAndWomensHealth), a genome-scale metabolic model of Brucella haematophila: 20 reactions and 19 genes.
The model file names no subsystems; reactions are grouped by the subsystem or pathway that their identifiers have in BiGG, VMH, KEGG or MetaCyc, so a group may be only a fragment of its pathway.
Gene identifiers with a prefix, such as nno:NONO_c27650, appear to be sequence matches in KEGG and can belong to other species.

- Acetyl-CoA + Butyryl-CoA <=> 3-Oxohexanoyl-CoA + CoA in the cytosol. Acetyl-Coa C-Acyltransferase, Putative / 3-Ketoacyl-Coa Thiolase, Putative (EC 2.3.1.16, 2.3.1.9), encoded by nno:NONO_c27650 or oan:Oant_3107 or rgi:RGI145_19985 or oan:Oant_1130 or salc:C2138_01180 or brj:BKD03_04725 or oan:Oant_3718.
- NADH + H+ + 3-Oxohexanoyl-CoA <=> NAD + (S)-Hydroxyhexanoyl-CoA in the cytosol. 3-Hydroxyacyl-Coa Dehydrogenase (C6:0) (EC 1.1.1.211, 1.1.1.35), encoded by malu:KU6B_13460 or oan:Oant_4031 or xau:Xaut_0915 or oan:Oant_4019.
- (S)-Hydroxyhexanoyl-CoA <=> H2O + (2E)-Hexenoyl-CoA in the cytosol. Enoyl-Coa Hydratase (C6:0) (EC 4.2.1.-, 4.2.1.17, 4.2.1.74), encoded by amyb:BKN51_03570 or ppan:ESD82_07130 or dex:HWD60_13890 or oan:Oant_4031 or oan:Oant_2535 or oan:Oant_0715 or ead:OV14_a1553 or tpro:Ga0080559_TMP4181.
- NADPH + H+ + (2E)-Hexenoyl-CoA <=> NADP + Hexanoyl-CoA in the cytosol. Trans-Hex-2-Enoyl-Coa Reductase (EC 1.3.1.38, 1.3.1.8), encoded by pre:PCA10_17350.
- (S)-3-Hydroxyacyl-CoA <=> trans-2-Enoyl-CoA + H2O in the cytosol. (3S)-3-Hydroxyacyl-CoA hydro-lyase (EC 4.2.1.-, 4.2.1.134, 4.2.1.17), encoded by dex:HWD60_13890.
- 3-Oxopalmitoyl-CoA + NADH + H+ <=> NAD + (S)-3-Hydroxyhexadecanoyl-CoA in the cytosol. 3-Hydroxyacyl-Coa Dehydrogenase (C16:0) (EC 1.1.1.211, 1.1.1.35), encoded by malu:KU6B_13460 or oan:Oant_4031 or xau:Xaut_0915 or oan:Oant_4019.
- (S)-3-Hydroxyhexadecanoyl-CoA <=> H2O + (2E)-Hexadecenoyl-CoA in the cytosol. Enoyl-Coa Hydratase (C16:0) (EC 4.2.1.17, 4.2.1.74), encoded by amyb:BKN51_03570 or ppan:ESD82_07130 or dex:HWD60_13890 or oan:Oant_4031 or oan:Oant_2535 or oan:Oant_0715 or ead:OV14_a1553 or tpro:Ga0080559_TMP4181.
- NADPH + H+ + (2E)-Hexadecenoyl-CoA <=> NADP + Palmitoyl-CoA in the cytosol. Hexadecanoyl-Coa:Nadp+ Trans-2-Oxidoreductase; (EC 1.3.1.38, 1.3.1.8), encoded by pre:PCA10_17350.
- 3-Oxooctanoyl-CoA + NADH + H+ <=> NAD + (S)-Hydroxyoctanoyl-CoA in the cytosol. 3-Hydroxyacyl-Coa Dehydrogenase (C8:0) (EC 1.1.1.211, 1.1.1.35), encoded by malu:KU6B_13460 or oan:Oant_4031 or xau:Xaut_0915 or oan:Oant_4019.
- (S)-Hydroxyoctanoyl-CoA <=> H2O + (2E)-Octenoyl-CoA in the cytosol. Enoyl-Coa Hydratase (C8:0) (EC 4.2.1.17, 4.2.1.74), encoded by amyb:BKN51_03570 or ppan:ESD82_07130 or dex:HWD60_13890 or oan:Oant_4031 or oan:Oant_2535 or oan:Oant_0715 or ead:OV14_a1553 or tpro:Ga0080559_TMP4181.
- NADPH + H+ + (2E)-Octenoyl-CoA <=> NADP + Octanoyl-CoA in the cytosol. Trans-Oct-2-Enoyl-Coa Reductase (EC 1.3.1.38, 1.3.1.8), encoded by pre:PCA10_17350.
- 3-Oxodecanoyl-CoA + NADH + H+ <=> NAD + (S)-Hydroxydecanoyl-CoA in the cytosol. 3-Hydroxyacyl-Coa Dehydrogenase (C10:0) (EC 1.1.1.211, 1.1.1.35), encoded by malu:KU6B_13460 or xau:Xaut_0915 or oan:Oant_4019.
- (S)-Hydroxydecanoyl-CoA <=> H2O + (2E)-Decenoyl-CoA in the cytosol. Enoyl-Coa Hydratase (C10:0) (EC 4.2.1.17, 4.2.1.74), encoded by amyb:BKN51_03570 or ppan:ESD82_07130 or dex:HWD60_13890 or oan:Oant_4031 or oan:Oant_2535 or oan:Oant_0715 or ead:OV14_a1553 or tpro:Ga0080559_TMP4181.
- NADPH + H+ + (2E)-Decenoyl-CoA <=> NADP + Decanoyl-CoA in the cytosol. Trans-Dec-2-Enoyl-Coa Reductase (EC 1.3.1.38, 1.3.1.8), encoded by pre:PCA10_17350.
- 3-Oxododecanoyl-CoA + NADH + H+ <=> NAD + (S)-3-Hydroxydodecanoyl-CoA in the cytosol. 3-Hydroxyacyl-Coa Dehydrogenase (C12:0) (EC 1.1.1.211, 1.1.1.35), encoded by malu:KU6B_13460 or oan:Oant_4031 or xau:Xaut_0915 or oan:Oant_4019.
- (S)-3-Hydroxydodecanoyl-CoA <=> H2O + (2E)-Dodecenoyl-CoA in the cytosol. Enoyl-Coa Hydratase (C12:0) (EC 4.2.1.17, 4.2.1.74), encoded by amyb:BKN51_03570 or ppan:ESD82_07130 or dex:HWD60_13890 or oan:Oant_4031 or oan:Oant_2535 or oan:Oant_0715 or ead:OV14_a1553 or tpro:Ga0080559_TMP4181.
- NADP + Lauroyl-CoA <=> NADPH + H+ + (2E)-Dodecenoyl-CoA in the cytosol. NADPH-dependent trans-2-enoyl-CoA reductase (EC 1.3.1.38, 1.3.1.8), encoded by pre:PCA10_17350.
- 3-Oxotetradecanoyl-CoA + NADH + H+ <=> NAD + (S)-3-Hydroxytetradecanoyl-CoA in the cytosol. 3-Hydroxyacyl-Coa Dehydrogenase (C14:0) (EC 1.1.1.211, 1.1.1.35), encoded by malu:KU6B_13460 or oan:Oant_4031 or xau:Xaut_0915 or oan:Oant_4019.
- (S)-3-Hydroxytetradecanoyl-CoA <=> H2O + (2E)-Tetradecenoyl-CoA in the cytosol. Enoyl-Coa Hydratase (C14:0) (EC 4.2.1.17, 4.2.1.74), encoded by amyb:BKN51_03570 or ppan:ESD82_07130 or dex:HWD60_13890 or oan:Oant_4031 or oan:Oant_2535 or oan:Oant_0715 or ead:OV14_a1553 or tpro:Ga0080559_TMP4181.
- NADPH + H+ + (2E)-Tetradecenoyl-CoA <=> NADP + Myristoyl-CoA in the cytosol. Trans-Tetradec-2-Enoyl-Coa Reductase (EC 1.3.1.38, 1.3.1.8), encoded by pre:PCA10_17350.

Genes: amyb:BKN51_03570, ppan:ESD82_07130, dex:HWD60_13890, oan:Oant_4031, oan:Oant_2535, oan:Oant_0715, ead:OV14_a1553, tpro:Ga0080559_TMP4181, nno:NONO_c27650, oan:Oant_3107, rgi:RGI145_19985, oan:Oant_1130, salc:C2138_01180, brj:BKD03_04725, oan:Oant_3718, malu:KU6B_13460, xau:Xaut_0915, oan:Oant_4019, pre:PCA10_17350

Subsystem: Fatty acid elongation